Cilium Assembly

Organism: Danio rerio
Source: Reactome R-DRE-5617833; GO: cilium assembly (GO:0060271)

Inferred computationally, by protein orthology, from the curated human pathway; names of forms and residue numbers follow that pathway's proteins.

References, PMID: 20145001, 22389062, 20395968, 17955020, 22653444, 20399632, 24296415, 22118932, 21427764, 23351793, 19575670, 25040720, 23945166

Parent pathway: Organelle biogenesis and maintenance
Sub-pathways:
- Assembly of the 9+0 primary cilium

Participating genes (sub-pathways included) (27): A0A286Y9X1, A0A2R8QJ79, arf4a, arl3b, arl6, bbip1, bbs1, bbs2, bbs4, bbs5, bbs7, ift20, kif17, lztfl1, nphp3, pkd2, rab11a, rab11fip3, rab3ip, rab8a, rho, rp2, smo, sstr3a, tnpo1, trip11, unc119b